Organism: Wenzhouxiangella marina KCTC 42284, genome GCF_001187785.1 (Gammaproteobacteria); 3 of 4 orthologous groups of one pathway present.

- SerA, Phosphoglycerate dehydrogenase (COG0111; EC 1.1.1.95): WM2015_RS08585 (WP_049725650.1, 407 aa), WM2015_RS09930 (WP_049725898.1, 307 aa)
  (2R)-3-phosphoglycerate + NAD(+) = 3-phosphooxypyruvate + NADH + H(+)
- SerC, Phosphoserine aminotransferase (COG1932; EC 2.6.1.52): WM2015_RS06670 (WP_049725317.1, 356 aa)
  (1) O-phospho-L-serine + 2-oxoglutarate = 3-phosphooxypyruvate + L-glutamate. (2) 4-(phosphooxy)-L-threonine + 2-oxoglutarate = (R)-3-hydroxy-2-oxo-4-phosphooxybutanoate + L-glutamate
- GlyA, Glycine/serine hydroxymethyltransferase (COG0112; EC 2.1.2.1): WM2015_RS11340 (WP_049726154.1, 434 aa)
  (6R)-5,10-methylene-5,6,7,8-tetrahydrofolate + glycine + H2O = (6S)-5,6,7,8-tetrahydrofolate + L-serine
Not found in this genome: SerB (COG0560)

Pathway or system: Serine biosynthesis.
